Organism: Paracoccus haematequi. Proteins placed by automatic annotation (unreviewed entries).

Sub-pathway: L-homocysteine from O-succinyl-L-homoserine
Step 1 of 1. Genes: metZ (PARHAE_00815, A0A3S4GPC2)
  O-succinyl-L-homoserine + hydrogen sulfide = L-homocysteine + succinate [RHEA:27826]

Sub-pathway: L-homoserine from L-aspartate
Step 1 of 3: aspartate kinase (EC 2.7.2.4). Genes: lysC (PARHAE_03676, A0A447ISH9)
  L-aspartate + ATP = 4-phospho-L-aspartate + ADP [RHEA:23776]
Step 2 of 3: aspartate-semialdehyde dehydrogenase (EC 1.2.1.11). Genes: asd2 (PARHAE_01498, A0A3S4CI69)
  L-aspartate 4-semialdehyde + phosphate + NADP(+) = 4-phospho-L-aspartate + NADPH + H(+) [RHEA:24284]

Sub-pathway: L-methionine from L-homocysteine (MetH route)
Step 1 of 1: methionine synthase (EC 2.1.1.13). Genes: metH_1 (PARHAE_02111, A0A3S4DBR2)
  (6S)-5-methyl-5,6,7,8-tetrahydrofolate + L-homocysteine = (6S)-5,6,7,8-tetrahydrofolate + L-methionine [RHEA:11172]

Sub-pathway: O-acetyl-L-homoserine from L-homoserine
Step 1 of 1: homoserine O-acetyltransferase (EC 2.3.1.31). Genes: metA (PARHAE_02107, A0A447IN48)
  L-homoserine + acetyl-CoA = O-acetyl-L-homoserine + CoA [RHEA:13701]

Not placed at a step:
Other members. Genes: hom (PARHAE_02346, A0A447INT1)

Pathway: L-methionine biosynthesis via de novo pathway (amino-acid biosynthesis) in Paracoccus haematequi.
